Pyrimidine degradation in Geoalkalibacter subterraneus Red1

Genome GCF_000827125.1 (Thermodesulfobacteriota); 5 of 7 orthologous groups present.

- PncA, Ureidoacrylate amidohydrolase (COG1335; EC 3.5.1.110): GSUB_RS06955 (WP_040199918.1, 194 aa), GSUB_RS09300 (WP_052464834.1, 205 aa)
- RidA, Enamine deaminase RidA (COG0251; EC 3.5.99.10): GSUB_RS06980 (WP_040199924.1, 129 aa)
- NfnB, Malonic semialdehyde reductase (COG0778; EC 1.1.1.298): GSUB_RS06240 (WP_040199778.1, 68 aa), GSUB_RS07245 (WP_040199982.1, 275 aa), GSUB_RS08470 (WP_040200258.1, 183 aa), GSUB_RS09600 (WP_040200503.1, 177 aa)
- RutF, NADH-flavin reductase (COG1853; EC 1.5.1.42): GSUB_RS06460 (WP_040199836.1, 193 aa), GSUB_RS13555 (WP_040201276.1, 173 aa)
- UraA, Xanthine/uracil permease (COG2233): GSUB_RS13625 (WP_040201292.1, 429 aa)
Not found in this genome: SsuD (COG2141), YdfG (COG4221)
